DNA replication in Gloeothece citriformis PCC 7424

Class: Genetic information processing. Proteins placed by automatic annotation (unreviewed entries).

Member: ribonucleoside-diphosphate reductase (EC 1.17.4.1). Genes: PCC7424_5334 (B7KJK4), PCC7424_5337 (B7KJK7)
  a 2'-deoxyribonucleoside 5'-diphosphate + [thioredoxin]-disulfide + H2O = a ribonucleoside 5'-diphosphate + [thioredoxin]-dithiol [RHEA:23252]
